Organism: Azospirillum thermophilum. Proteins placed by automatic annotation (unreviewed entries).

Sub-pathway: ADP-L-glycero-beta-D-manno-heptose from D-glycero-beta-D-manno-heptose 7-phosphate
Step 1 of 4: D-glycero-beta-D-manno-heptose-7-phosphate kinase (EC 2.7.1.167); D-glycero-beta-D-manno-heptose 1-phosphate adenylyltransferase (EC 2.7.7.70). Genes: hldE (DEW08_29890, A0A2S2D1A6)
  D-glycero-beta-D-manno-heptose 7-phosphate + ATP = D-glycero-beta-D-manno-heptose 1,7-bisphosphate + ADP + H(+) [RHEA:27473]
  D-glycero-beta-D-manno-heptose 1-phosphate + ATP + H(+) = ADP-D-glycero-beta-D-manno-heptose + diphosphate [RHEA:27465]
Step 4 of 4: ADP-glyceromanno-heptose 6-epimerase (EC 5.1.3.20). Genes: rfaD (DEW08_10995, A0A2S2CQI7)
  ADP-D-glycero-beta-D-manno-heptose = ADP-L-glycero-beta-D-manno-heptose [RHEA:17577]

Pathway: ADP-L-glycero-beta-D-manno-heptose biosynthesis (nucleotide-sugar biosynthesis) in Azospirillum thermophilum.
